Organism: Kalanchoe laxiflora
Source: KlaxifloraCyc enzyme list, placed on PMN pathways by enzyme name (computationally predicted pathway/genome database)

Reaction steps:
1. L-glutamine + H2O => L-glutamate + ammonia + H+ (EC 3.5.1.38, 3.5.1.2)
   enzyme: glutaminase, encoded by Kalax.0018s0082, Kalax.0014s0071, Kalax.0045s0125, Kalax.0036s0127, Kalax.0156s0048, Kalax.0049s0141, Kalax.0049s0148, Kalax.0322s0019, Kalax.0536s0025, Kalax.0872s0018, Kalax.0115s0048, Kalax.0032s0149, Kalax.0014s0196, Kalax.0258s0079, Kalax.0372s0016, Kalax.0372s0024, Kalax.0054s0073, Kalax.0354s0027, Kalax.0103s0086, Kalax.0054s0077, Kalax.0039s0035, Kalax.0512s0003, Kalax.0040s0066, Kalax.1715s0003, Kalax.0027s0017, Kalax.0393s0002, Kalax.2679s0001, Kalax.0397s0033, Kalax.0497s0024, Kalax.0016s0022, Kalax.0016s0027, Kalax.0010s0111, Kalax.0010s0112, Kalax.0136s0075, Kalax.0136s0087, Kalax.0973s0002, Kalax.0472s0008, Kalax.0394s0008, Kalax.0057s0149, Kalax.1351s0002, Kalax.0580s0018, Kalax.0109s0037, Kalax.0006s0008, Kalax.0055s0136, Kalax.0091s0018, Kalax.0055s0109, Kalax.0495s0031, Kalax.1698s0004, Kalax.0371s0020, Kalax.0301s0030, Kalax.0500s0005, Kalax.0408s0010, Kalax.0369s0013, Kalax.0210s0043, Kalax.0497s0022, Kalax.0497s0023, Kalax.0571s0012, Kalax.0493s0048, Kalax.1051s0001, Kalax.0014s0027, Kalax.0029s0076
2. L-glutamate + ATP => γ-L-glutamyl 5-phosphate + ADP (EC 2.7.2.11)
   enzyme: glutamate 5-kinase, encoded by Kalax.0650s0005, Kalax.0406s0002, Kalax.0553s0005, Kalax.1486s0002
3. γ-L-glutamyl 5-phosphate + NADPH + H+ => L-glutamate 5-semialdehyde + phosphate + NADP+ (EC 1.2.1.41)
   enzyme: glutamate-5-semialdehyde dehydrogenase, encoded by Kalax.0650s0005, Kalax.0406s0002, Kalax.0553s0005, Kalax.1486s0002
4. an electron-transfer quinone + L-proline [in] => an electron-transfer quinol + H+ [in] + (S)-1-pyrroline-5-carboxylate [in] (EC 1.5.5.2; location: inner membrane (sensu Gram-negative Bacteria))
   enzyme: proline dehydrogenase, encoded by Kalax.1021s0001, Kalax.0152s0027, Kalax.0126s0030, Kalax.0316s0003
5. H+ + H2O + (S)-1-pyrroline-5-carboxylate <=> L-glutamate 5-semialdehyde (spontaneous)
6. L-glutamate + L-glutamate 5-semialdehyde => L-ornithine + 2-oxoglutarate (EC 2.6.1.13)
   enzyme: ornithine aminotransferase, encoded by Kalax.0100s0080, Kalax.0005s0212
   follows step 3
7. H2O + L-arginine => urea + L-ornithine (EC 3.5.3.1)
   enzyme: arginase, encoded by Kalax.0627s0015, Kalax.0321s0009
8. L-ornithine + carbamoyl phosphate <=> H+ + L-citrulline + phosphate (EC 2.1.3.3)
   enzyme: ornithine carbamoyltransferase, encoded by Kalax.1563s0001, Kalax.0141s0060
   follows step 6

Genes (75): Kalax.0018s0082, Kalax.0014s0071, Kalax.0045s0125, Kalax.0036s0127, Kalax.0156s0048, Kalax.0049s0141, Kalax.0049s0148, Kalax.0322s0019, Kalax.0536s0025, Kalax.0872s0018, Kalax.0115s0048, Kalax.0032s0149, Kalax.0014s0196, Kalax.0258s0079, Kalax.0372s0016, Kalax.0372s0024, Kalax.0054s0073, Kalax.0354s0027, Kalax.0103s0086, Kalax.0054s0077, Kalax.0039s0035, Kalax.0512s0003, Kalax.0040s0066, Kalax.1715s0003, Kalax.0027s0017, Kalax.0393s0002, Kalax.2679s0001, Kalax.0397s0033, Kalax.0497s0024, Kalax.0016s0022, Kalax.0016s0027, Kalax.0010s0111, Kalax.0010s0112, Kalax.0136s0075, Kalax.0136s0087, Kalax.0973s0002, Kalax.0472s0008, Kalax.0394s0008, Kalax.0057s0149, Kalax.1351s0002, Kalax.0580s0018, Kalax.0109s0037, Kalax.0006s0008, Kalax.0055s0136, Kalax.0091s0018, Kalax.0055s0109, Kalax.0495s0031, Kalax.1698s0004, Kalax.0371s0020, Kalax.0301s0030, Kalax.0500s0005, Kalax.0408s0010, Kalax.0369s0013, Kalax.0210s0043, Kalax.0497s0022, Kalax.0497s0023, Kalax.0571s0012, Kalax.0493s0048, Kalax.1051s0001, Kalax.0014s0027, Kalax.0029s0076, Kalax.0650s0005, Kalax.0406s0002, Kalax.0553s0005, Kalax.1486s0002, Kalax.1021s0001, Kalax.0152s0027, Kalax.0126s0030, Kalax.0316s0003, Kalax.0100s0080, Kalax.0005s0212, Kalax.0627s0015, Kalax.0321s0009, Kalax.1563s0001, Kalax.0141s0060

Pathway name: L-citrulline biosynthesis

Identifier: CITRULBIO-PWY
Pathway class: L-citrulline Biosynthesis
Linked pathways: L-proline -> L-proline biosynthesis I; L-glutamine -> L-glutamine biosynthesis I
Evidence in the reference record: computational

Summary (from the reference record of this pathway):
General Information: L-citrulline is a non-standard amino acid that is not normally incorporated into proteins during protein synthesis. The name citrulline was coined in 1930 from Citrullus lanatus var lanatus, the Latin name of the watermelon, from which it was first isolated. Citrulline might be an import metabolite involved in the shuttling of nitrogen between the mitochondrion and chloroplast. The existence of an ornithine-citrulline shuttle has been speculated. This shuttle would allow the safe transport of the toxic metabolite ammonia in the form of amino acids. The ornithine-citrulline shuttle also provides a means for the transport of carbon dioxide from mitochondria to plastids [PMID 16143558]. L-ornithine is an important precursor in the biosynthesis of polyamines. Note on the pathway's relevance in Arabidopsis: To the best of our knowledge, the pathway presented here has not been confirmed although all the steps of which it is composed have enzymes associated to them (experimentally demonstrated or not). For this reason, we have kept this pathway in the database until further evidence proves or disprove its existence. In plants, the conversion of L-glutamate to L-glutamate-5-semialdehyde is catalyzed by a bifunctional enzyme, δ1-pyrroline-5-carboxylate synthetase, that has both γ-glutamyl kinase and γ-glutamyl phosphate reductase activities [PMID 9223347].
